Alpha-ribazole biosynthesis in Celeribacter marinus

Class: Nucleoside biosynthesis. Proteins placed by automatic annotation (unreviewed entries).

Sub-pathway: alpha-ribazole from 5,6-dimethylbenzimidazole
Step 1 of 2: nicotinate-nucleotide--dimethylbenzimidazole phosphoribosyltransferase (EC 2.4.2.21). Genes: cobT (IMCC12053_863, A0A0P0A378)
  5,6-dimethylbenzimidazole + nicotinate beta-D-ribonucleotide = alpha-ribazole 5'-phosphate + nicotinate + H(+) [RHEA:11196]
